L-valine biosynthesis in Halonotius aquaticus

Class: Amino-acid biosynthesis. Proteins placed by automatic annotation (unreviewed entries).

Sub-pathway: L-valine from pyruvate
Step 1 of 4: acetolactate synthase (EC 2.2.1.6). Genes: ilvB (DM826_01585, A0A3A6PZY7)
  2 pyruvate + H(+) = (2S)-2-acetolactate + CO2 [RHEA:25249]
Step 2 of 4: ketol-acid reductoisomerase (NADP(+)) (EC 1.1.1.86); ketol-acid reductoisomerase [NAD(P)(+)] (EC 1.1.1.383); ketol-acid reductoisomerase (NAD(+)) (EC 1.1.1.382). Genes: ilvC (DM826_01595, A0A3A6PYG8)
  (2R)-2,3-dihydroxy-3-methylbutanoate + NADP(+) = (2S)-2-acetolactate + NADPH + H(+) [RHEA:22068]
  (2R,3R)-2,3-dihydroxy-3-methylpentanoate + NADP(+) = (S)-2-ethyl-2-hydroxy-3-oxobutanoate + NADPH + H(+) [RHEA:13493]
  (2R)-2,3-dihydroxy-3-methylbutanoate + NAD(+) = (2S)-2-acetolactate + NADH + H(+) [RHEA:30627]
Step 3 of 4: dihydroxy-acid dehydratase (EC 4.2.1.9). Genes: ilvD (DM826_05260, A0A3A6PT10)
  (2R,3R)-2,3-dihydroxy-3-methylpentanoate = (S)-3-methyl-2-oxopentanoate + H2O [RHEA:27694]
  (2R)-2,3-dihydroxy-3-methylbutanoate = 3-methyl-2-oxobutanoate + H2O [RHEA:24809]
Step 4 of 4: branched-chain-amino-acid transaminase (EC 2.6.1.42). Genes: ilvE (DM826_06660, A0A3A6Q273)
  L-valine + 2-oxoglutarate = 3-methyl-2-oxobutanoate + L-glutamate [RHEA:24813]
  L-isoleucine + 2-oxoglutarate = (S)-3-methyl-2-oxopentanoate + L-glutamate [RHEA:24801]
  L-leucine + 2-oxoglutarate = 4-methyl-2-oxopentanoate + L-glutamate [RHEA:18321]

Not placed at a step:
Other members. Genes: DM826_01590 (A0A3A6PT36)
